Organism: Metabacillus lacus. Proteins placed by automatic annotation (unreviewed entries).

Sub-pathway: 1-deoxy-D-xylulose 5-phosphate from D-glyceraldehyde 3-phosphate and pyruvate
Step 1 of 1: 1-deoxy-D-xylulose-5-phosphate synthase (EC 2.2.1.7). Genes: dxs (GJU40_13505, A0A7X2LY25)
  D-glyceraldehyde 3-phosphate + pyruvate + H(+) = 1-deoxy-D-xylulose 5-phosphate + CO2 [RHEA:12605]

Pathway: 1-deoxy-D-xylulose 5-phosphate biosynthesis (metabolic intermediate biosynthesis) in Metabacillus lacus.
